Organism: Neosynechococcus sphagnicola sy1. Proteins placed by automatic annotation (unreviewed entries).

Sub-pathway: lipid IV(A) from (3R)-3-hydroxytetradecanoyl-[acyl-carrier-protein] and UDP-N-acetyl-alpha-D-glucosamine
Step 1 of 6: acyl-[acyl-carrier-protein]--UDP-N-acetylglucosamine O-acyltransferase (EC 2.3.1.129). Genes: lpxA (DO97_08845, A0A098TJQ0)
  a (3R)-hydroxyacyl-[ACP] + UDP-N-acetyl-alpha-D-glucosamine = a UDP-3-O-[(3R)-3-hydroxyacyl]-N-acetyl-alpha-D-glucosamine + holo-[ACP] [RHEA:67812]

Pathway: lipid IV(A) biosynthesis (glycolipid biosynthesis) in Neosynechococcus sphagnicola sy1.
